AGORA2 Prevotella albensis DSM 11370: Folate metabolism
Organism: Prevotella albensis DSM 11370
23 reactions and 17 genes.
Reactions are grouped by the subsystem they have in other AGORA2 strains.

1. 4-amino-4-deoxychorismate synthase, EC 2.6.1.85
   chorismate + L-glutamine => 4-amino-4-deoxychorismate + L-glutamate  (cytoplasm)
   Genes: g.207235.CDS.2206 or g.207235.CDS.2206 or g.207235.CDS.2070

2. 4-aminobenzoate synthase, EC 4.1.3.38
   4-amino-4-deoxychorismate => 4-Aminobenzoate + proton + Pyruvate  (cytoplasm)
   Genes: g.207235.CDS.2113

3. dihydropteroate synthase, EC 2.5.1.15
   2-Amino-4-hydroxy-6-hydroxymethyl-7,8-dihydropteridine + 4-Aminobenzoate => Dihydropteroate + Water  (cytoplasm)
   Genes: g.207235.CDS.1879

4. dihydrofolate synthase, EC 6.3.2.12
   ATP + Dihydropteroate + L-glutamate => ADP + 7,8-Dihydrofolate + proton + hydrogenphosphate  (cytoplasm)
   Genes: g.207235.CDS.1823 and g.207235.CDS.1823

5. dihydrofolate reductase, EC 1.5.1.3
   7,8-Dihydrofolate + Nicotinamide adenine dinucleotide phosphate <=> Folate + Nicotinamide adenine dinucleotide phosphate - reduced  (cytoplasm)
   Genes: g.207235.CDS.1107

6. Dihydrofolate Reductase, EC 1.5.1.3
   7,8-Dihydrofolate + proton + Nicotinamide adenine dinucleotide phosphate - reduced <=> Nicotinamide adenine dinucleotide phosphate + 5,6,7,8-Tetrahydrofolate  (cytoplasm)
   Genes: g.207235.CDS.1107

7. TetrahydrofolateL-glutamate gamma-ligase (ADP-forming), EC 6.3.2.17
   ATP + L-glutamate + 5,6,7,8-Tetrahydrofolate => ADP + proton + hydrogenphosphate + Tetrahydrofolyl-[Glu](2)  (cytoplasm)
   Genes: g.207235.CDS.1823 and g.207235.CDS.1823

8. Formate-Tetrahydrofolate Ligase, EC 6.3.2.17
   ATP + Formate + 5,6,7,8-Tetrahydrofolate => 10-Formyltetrahydrofolate + ADP + hydrogenphosphate  (cytoplasm)
   Genes: g.207235.CDS.2027

9. Folylpolyglutamate Synthetase (10Fthf), EC 6.3.2.17
   10-Formyltetrahydrofolate + ATP + 4 L-glutamate => 10-formyltetrahydrofolate-[Glu](5) + ADP + 3 Water + proton + hydrogenphosphate  (cytoplasm)
   Genes: g.207235.CDS.1823 and g.207235.CDS.1823

10. formyltetrahydrofolate deformylase, EC 3.5.1.10
   10-Formyltetrahydrofolate + Water => Formate + proton + 5,6,7,8-Tetrahydrofolate  (cytoplasm)
   Genes: g.207235.CDS.979

11. Glutamate formiminotransferase (EC 2.1.2.5) @ Glutamate formyltransferase
   5-Formiminotetrahydrofolate + L-glutamate <=> N-Formimidoyl-L-glutamate + proton + 5,6,7,8-Tetrahydrofolate  (cytoplasm)
   Genes: g.207235.CDS.43

12. Methenyltetrahydrofolate Cyclohydrolase, EC 3.5.4.9
   Water + 5,10-Methenyltetrahydrofolate <=> 10-Formyltetrahydrofolate + proton  (cytoplasm)
   Genes: g.207235.CDS.2027 or (g.207235.CDS.1421 and g.207235.CDS.1421)

13. dihydropteroate synthase, EC 2.5.1.15
   2-Amino-4-hydroxy-6-hydroxymethyl-7,8-dihydropteridine diphosphate + 4-Aminobenzoate => Dihydropteroate + Diphosphate  (cytoplasm)
   Genes: g.207235.CDS.1879

14. Meso-diaminopimelate D-dehydrogenase, EC 1.4.1.16
   meso-2,6-Diaminoheptanedioate + Water + Nicotinamide adenine dinucleotide phosphate <=> proton + L-2-Amino-6-oxopimelate + Nicotinamide adenine dinucleotide phosphate - reduced + Ammonium  (cytoplasm)
   Genes: g.207235.CDS.79

15. dihydroneopterin aldolase, EC 4.1.2.25
   Dihydroneopterin => 2-Amino-4-hydroxy-6-hydroxymethyl-7,8-dihydropteridine + glycolaldehyde  (cytoplasm)
   Genes: g.207235.CDS.2158

16. 2-amino-4-hydroxy-6-hydroxymethyldihydropteridine diphosphokinase, EC 2.7.6.3
   2-Amino-4-hydroxy-6-hydroxymethyl-7,8-dihydropteridine + ATP => 2-Amino-4-hydroxy-6-hydroxymethyl-7,8-dihydropteridine diphosphate + AMP + proton  (cytoplasm)
   Genes: g.207235.CDS.1200

17. 5-Formethyltetrahydrofolate Cyclo-Ligase, EC 6.3.3.2
   5-formyltetrahydrofolate(2-) + ATP => ADP + 5,10-Methenyltetrahydrofolate + hydrogenphosphate  (cytoplasm)
   Genes: g.207235.CDS.2210

18. Methylenetetrahydrofolate Dehydrogenase (NADP), EC 1.5.1.5
   5,10-Methylenetetrahydrofolate + Nicotinamide adenine dinucleotide phosphate <=> 5,10-Methenyltetrahydrofolate + Nicotinamide adenine dinucleotide phosphate - reduced  (cytoplasm)
   Genes: g.207235.CDS.1421 and g.207235.CDS.1421

19. methylenetetrahydrofolate reductase NADPH2, EC 1.5.1.20
   5-Methyltetrahydrofolate + Nicotinamide adenine dinucleotide phosphate <=> 2 proton + 5,10-Methylenetetrahydrofolate + Nicotinamide adenine dinucleotide phosphate - reduced  (cytoplasm)
   Genes: g.207235.CDS.1567

20. GTP 7, 8-8, 9-Dihydrolase, EC 3.5.4.16
   GTP + Water => Formamidopyrimidine nucleoside triphosphate  (cytoplasm)
   Genes: g.207235.CDS.1611 or g.207235.CDS.655

21. Formamidopyrimidine Nucleoside Triphosphate 7, 8-8, 9-Dihydrolase, EC 3.5.4.16
   Formamidopyrimidine nucleoside triphosphate + Water => 2,5-Diaminopyrimidine nucleoside triphosphate + Formate + proton  (cytoplasm)
   Genes: g.207235.CDS.1611 or g.207235.CDS.655

22. GTP 7, 8-8, 9-Dihydrolase, EC 3.5.4.16
   2,5-Diaminopyrimidine nucleoside triphosphate => 2,5-Diamino-6-(5-triphosphoryl-3,4-trihydroxy-2-oxopentyl)- amino-4-oxopyrimidine  (cytoplasm)
   Genes: g.207235.CDS.1611 or g.207235.CDS.655

23. 2-Amino-4-Hydroxy-6- (Erythro-1, 2, 3-Trihydroxypropyl) Dihydropteridine Triphosphate 7, 8-8, 9-Dihydrolase, EC 3.5.4.16
   7,8-dihydroneopterin 3-triphosphate(4-) + Water => 2,5-Diamino-6-(5-triphosphoryl-3,4-trihydroxy-2-oxopentyl)- amino-4-oxopyrimidine  (cytoplasm)
   Genes: g.207235.CDS.1611 or g.207235.CDS.655